Peptidoglycan recycling in Paraburkholderia monticola

Class: Cell wall biogenesis. Proteins placed by automatic annotation (unreviewed entries).

Member: anhydro-N-acetylmuramic acid kinase (EC 2.7.1.170). Genes: anmK (CI15_04290, A0A149PZR8)
  1,6-anhydro-N-acetyl-beta-muramate + ATP + H2O = N-acetyl-D-muramate 6-phosphate + ADP + H(+) [RHEA:24952]
Member: UDP-N-acetylmuramate L-alanyl-gamma-D-glutamyl-meso-2,6-diaminoheptanedioate ligase (EC 6.3.2.45). Genes: mpl (CI15_04600, A0A149PZK2)
  UDP-N-acetyl-alpha-D-muramate + L-alanyl-gamma-D-glutamyl-meso-2,6-diaminopimelate + ATP = UDP-N-acetyl-alpha-D-muramoyl-L-alanyl-gamma-D-glutamyl-meso-2,6-diaminopimelate + ADP + phosphate + H(+) [RHEA:29563]
Other members. Genes: nagZ (CI15_11540, A0A149PU20)
